NAD metabolism in Lactobacillus siliginis DSM 22696
Subsystem of AGORA2 Lactobacillus siliginis DSM 22696, a genome-scale metabolic model of Lactobacillus siliginis DSM 22696, version 2.01. It holds 11 reactions and 10 genes.
Reactions are grouped by the subsystem they have in other AGORA2 strains.

1. NAD Kinase, EC 2.7.1.23
   ATP + NAD+ → ADP + H+ + NADP+  (cytoplasm)
   Genes: Lactobacillus_siliginis_DSM_22696__.RAST.CDS.1521

2. NAD kinase (dTTP), EC 2.7.1.23
   dTTP + NAD+ → dTDP + H+ + NADP+  (cytoplasm)
   Genes: Lactobacillus_siliginis_DSM_22696__.RAST.CDS.1521

3. Purine-Nucleoside Phosphorylase, EC 2.4.2.-, 2.4.2.1
   phosphate + N-Ribosylnicotinamide ⇌ H+ + Nicotinamide + alpha-D-Ribose 1-phosphate  (cytoplasm)
   Genes: Lactobacillus_siliginis_DSM_22696__.RAST.CDS.1591

4. nicotinamidase, EC 3.5.1.19
   H2O + Nicotinamide → Nicotinate + Ammonium  (cytoplasm)
   Genes: Lactobacillus_siliginis_DSM_22696__.RAST.CDS.1857

5. NAPRTase, EC 2.4.2.11
   H+ + Nicotinate + 5-Phospho-alpha-D-ribose 1-diphosphate → Nicotinate D-ribonucleotide + Diphosphate  (cytoplasm)
   Genes: Lactobacillus_siliginis_DSM_22696__.RAST.CDS.1921

6. Nicotinate-Nucleotide Adenylyltransferase, EC 2.7.7.1, 2.7.7.18
   ATP + H+ + Nicotinate D-ribonucleotide → Deamino-NAD+ + Diphosphate  (cytoplasm)
   Genes: Lactobacillus_siliginis_DSM_22696__.RAST.CDS.381

7. NAD synthase (nh3), EC 6.3.1.5, 6.3.5.1
   ATP + Deamino-NAD+ + Ammonium → AMP + H+ + NAD+ + Diphosphate  (cytoplasm)
   Genes: Lactobacillus_siliginis_DSM_22696__.RAST.CDS.1920

8. Nicotinate-nucleotide dimethylbenzimidazole phosphoribosyltransferase, EC 2.4.2.21
   5,6-Dimethylbenzimidazole + Nicotinate D-ribonucleotide → N1-(5-Phospho-alpha-D-ribosyl)-5,6-dimethylbenzimidazole + H+ + Nicotinate  (cytoplasm)
   Genes: Lactobacillus_siliginis_DSM_22696__.RAST.CDS.1188

9. nucleotide phosphatase, EC 2.4.2.1
   H+ + Nicotinate + alpha-D-Ribose 1-phosphate ⇌ Nicotinate D-ribonucleoside + phosphate  (cytoplasm)
   Genes: Lactobacillus_siliginis_DSM_22696__.RAST.CDS.1591

10. NAD(P) transhydrogenase (B-specific), EC 1.6.1.1
   NAD+ + NADPH ⇌ NADH + NADP+  (cytoplasm)
   Genes: Lactobacillus_siliginis_DSM_22696__.RAST.CDS.805 or Lactobacillus_siliginis_DSM_22696__.RAST.CDS.804 or Lactobacillus_siliginis_DSM_22696__.RAST.CDS.806

11. NAD(P) transhydrogenase, EC 1.6.1.1
   2 H+ [extracellular] + NADH [cytoplasm] + NADP+ [cytoplasm] → 2 H+ [cytoplasm] + NAD+ [cytoplasm] + NADPH [cytoplasm]
   Genes: (Lactobacillus_siliginis_DSM_22696__.RAST.CDS.804 or Lactobacillus_siliginis_DSM_22696__.RAST.CDS.805) and Lactobacillus_siliginis_DSM_22696__.RAST.CDS.806